Pathway: Inositol phosphate metabolism - Aeromonas media
KEGG pathway amed00562
Organism: Aeromonas media (Prokaryotes > Bacteria > other Gammaproteobacteria > Aeromonas)
Projected from a reference pathway through KEGG orthologs, so not all of it need apply to this organism.
Only part of this genome's gene assignments is listed here.
Class: Metabolism > Carbohydrate metabolism

## Reactions
- 1D-myo-Inositol 3-phosphate => myo-Inositol. 1D-myo-Inositol 3-phosphate + H2O <=> myo-Inositol + Orthophosphate (R01187, EC 3.1.3.25). Catalysed by myo-inositol-1(or 4)-monophosphatase: B224_2850.
- Inositol 1-phosphate => myo-Inositol. Inositol 1-phosphate + H2O <=> myo-Inositol + Orthophosphate (R01185, EC 3.1.3.25). Catalysed by myo-inositol-1(or 4)-monophosphatase: B224_2850.
- 3-Oxopropanoate => Acetyl-CoA. 3-Oxopropanoate + CoA + NAD+ <=> Acetyl-CoA + CO2 + NADH + H+ (R00705, EC 1.2.1.18, 1.2.1.27). Catalysed by malonate-semialdehyde dehydrogenase (acetylating) / methylmalonate-semialdehyde dehydrogenase: B224_5467.
- 3-Oxopropanoate => Acetyl-CoA. 3-Oxopropanoate + CoA + NADP+ <=> Acetyl-CoA + CO2 + NADPH + H+ (R00706, EC 1.2.1.18). Catalysed by malonate-semialdehyde dehydrogenase (acetylating) / methylmalonate-semialdehyde dehydrogenase: B224_5467.
- Glycerone phosphate => D-Glyceraldehyde 3-phosphate. D-Glyceraldehyde 3-phosphate <=> Glycerone phosphate (R01015, EC 5.3.1.1). Catalysed by triosephosphate isomerase (TIM): B224_2438.
- myo-Inositol 4-phosphate => myo-Inositol. myo-Inositol 4-phosphate + H2O <=> myo-Inositol + Orthophosphate (R01186, EC 3.1.3.25). Catalysed by myo-inositol-1(or 4)-monophosphatase: B224_2850.
